Protein translocation > nucleus > nucleocytoplasmic transport > nuclear pore complex (NPC) > outer ring > scaffold nucleoporin (NUP160)
Zea mays, MapMan bin assignment (PLAZA 5.0)

Identifier: 23.5.1.1.1.1
Parent bin: Protein translocation > nucleus > nucleocytoplasmic transport > nuclear pore complex (NPC) > outer ring

Genes assigned to this bin (1):
- LOC100501287 (uncharacterized LOC100501287)
